# Solute transport > carrier-mediated transport > DMT superfamily > glutathione transporter (CLT)

Organism: Populus trichocarpa
Source: MapMan bin assignment (PLAZA 5.0)

Genes assigned to this bin (1):
- LOC7475027 (protein CLT1, chloroplastic)

Identifier: 24.2.1.3
Parent bin: Solute transport > carrier-mediated transport > DMT superfamily
